# Aminoacyl-tRNA biosynthesis - Euwallacea fornicatus (polyphagous shot-hole borer)
KEGG pathway efor00970
Organism: Euwallacea fornicatus (polyphagous shot-hole borer) (Eukaryotes > Animals > Insects > Coleoptera)
The steps and any description are KEGG's general ones. This genome's genes are matched to them by orthology.
Only part of this genome's gene assignments is listed here.
Class: Genetic Information Processing > Translation

Reactions:
  L-Tyrosine => L-Tyrosyl-tRNA(Tyr). ATP + L-Tyrosine + tRNA(Tyr) <=> AMP + Diphosphate + L-Tyrosyl-tRNA(Tyr) (R02918, EC 6.1.1.1). Catalysed by tyrosyl-tRNA synthetase: TyrRS-m (136338807), TyrRS (136346906).
  L-Alanine => L-Alanyl-tRNA. ATP + L-Alanine + tRNA(Ala) <=> AMP + Diphosphate + L-Alanyl-tRNA (R03038, EC 6.1.1.7). Catalysed by alanyl-tRNA synthetase: AlaRS-m (136346676), AlaRS (136348901).
  L-Arginine => L-Arginyl-tRNA(Arg). ATP + L-Arginine + tRNA(Arg) <=> AMP + Diphosphate + L-Arginyl-tRNA(Arg) (R03646, EC 6.1.1.19). Catalysed by arginyl-tRNA synthetase: ArgRS-m (136339065), ArgRS (136347780).
  L-Asparagine => L-Asparaginyl-tRNA(Asn). ATP + L-Asparagine + tRNA(Asn) <=> AMP + Diphosphate + L-Asparaginyl-tRNA(Asn) (R03648, EC 6.1.1.22). Catalysed by asparaginyl-tRNA synthetase: AsnRS-m (136340929), AsnRS (136349100).
  L-Asparaginyl-tRNA(Asn) => L-Aspartyl-tRNA(Asn). L-Asparaginyl-tRNA(Asn) + L-Glutamate + Orthophosphate + ADP <=> L-Aspartyl-tRNA(Asn) + L-Glutamine + ATP + H2O (R04212, EC 6.3.5.6). Catalysed by aspartyl-tRNA(Asn)/glutamyl-tRNA(Gln) amidotransferase subunit A: GatA (136350217); aspartyl-tRNA(Asn)/glutamyl-tRNA(Gln) amidotransferase subunit B: GatB (136349229); aspartyl-tRNA(Asn)/glutamyl-tRNA(Gln) amidotransferase subunit C: GatC (136340317).
  L-Cysteine => L-Cysteinyl-tRNA(Cys). ATP + L-Cysteine + tRNA(Cys) <=> AMP + Diphosphate + L-Cysteinyl-tRNA(Cys) (R03650, EC 6.1.1.16). Catalysed by cysteinyl-tRNA synthetase: CysRS (136340912), CysRS-m (136344159).
  L-Glutamine => Glutaminyl-tRNA. ATP + L-Glutamine + tRNA(Gln) <=> AMP + Diphosphate + Glutaminyl-tRNA (R03652, EC 6.1.1.18). Catalysed by glutaminyl-tRNA synthetase: GlnRS (136344573).
  Glutaminyl-tRNA => L-Glutamyl-tRNA(Gln). Glutaminyl-tRNA + L-Glutamate + Orthophosphate + ADP <=> L-Glutamyl-tRNA(Gln) + L-Glutamine + ATP + H2O (R03905, EC 6.3.5.7). Catalysed by aspartyl-tRNA(Asn)/glutamyl-tRNA(Gln) amidotransferase subunit A: GatA; aspartyl-tRNA(Asn)/glutamyl-tRNA(Gln) amidotransferase subunit B: GatB; aspartyl-tRNA(Asn)/glutamyl-tRNA(Gln) amidotransferase subunit C: GatC.
  Glycine => Glycyl-tRNA(Gly). ATP + Glycine + tRNA(Gly) <=> AMP + Diphosphate + Glycyl-tRNA(Gly) (R03654, EC 6.1.1.14). Catalysed by glycyl-tRNA synthetase: GlyRS (136344128).
  L-Histidine => L-Histidyl-tRNA(His). ATP + L-Histidine + tRNA(His) <=> AMP + Diphosphate + L-Histidyl-tRNA(His) (R03655, EC 6.1.1.21). Catalysed by histidyl-tRNA synthetase: HisRS (136342821).
  L-Isoleucine => L-Isoleucyl-tRNA(Ile). ATP + L-Isoleucine + tRNA(Ile) <=> AMP + Diphosphate + L-Isoleucyl-tRNA(Ile) (R03656, EC 6.1.1.5). Catalysed by isoleucyl-tRNA synthetase: IleRS-m (136341152), IleRS (136350560).
  L-Leucine => L-Leucyl-tRNA. ATP + L-Leucine + tRNA(Leu) <=> AMP + Diphosphate + L-Leucyl-tRNA (R03657, EC 6.1.1.4). Catalysed by leucyl-tRNA synthetase: LeuRS (136343820), LeuRS-m (136349287).
  L-Lysine => L-Lysyl-tRNA. ATP + L-Lysine + tRNA(Lys) <=> AMP + Diphosphate + L-Lysyl-tRNA (R03658, EC 6.1.1.6). Catalysed by lysyl-tRNA synthetase, class II: LysRS (136348808).
  L-Methionine => L-Methionyl-tRNA. ATP + L-Methionine + tRNA(Met) <=> AMP + Diphosphate + L-Methionyl-tRNA (R03659, EC 6.1.1.10). Catalysed by methionyl-tRNA synthetase: MetRS (136341647), MetRS-m (136348649).
  L-Methionyl-tRNA + 10-Formyltetrahydrofolate <=> Tetrahydrofolate + N-Formylmethionyl-tRNA (R03940, EC 2.1.2.9). Catalysed by methionyl-tRNA formyltransferase: 136339763.
  L-Phenylalanine => L-Phenylalanyl-tRNA(Phe). ATP + L-Phenylalanine + tRNA(Phe) <=> AMP + Diphosphate + L-Phenylalanyl-tRNA(Phe) (R03660, EC 6.1.1.20). Catalysed by phenylalanyl-tRNA synthetase alpha chain: alpha-PheRS (136343677), PheRS-m (136348640); phenylalanyl-tRNA synthetase beta chain: beta-PheRS (136342857).
  L-Proline => L-Prolyl-tRNA(Pro). ATP + L-Proline + tRNA(Pro) <=> AMP + Diphosphate + L-Prolyl-tRNA(Pro) (R03661, EC 6.1.1.15). Catalysed by prolyl-tRNA synthetase: ProRS-m (136341168); bifunctional glutamyl/prolyl-tRNA synthetase: GluProRS (136349258).
  L-Serine => L-Seryl-tRNA(Ser). ATP + L-Serine + tRNA(Ser) <=> AMP + Diphosphate + L-Seryl-tRNA(Ser) (R03662, EC 6.1.1.11). Catalysed by seryl-tRNA synthetase: SerRS (136340982), SerRS-m (136345903), Slimp (136347840).
  L-Threonine => L-Threonyl-tRNA(Thr). ATP + L-Threonine + tRNA(Thr) <=> AMP + Diphosphate + L-Threonyl-tRNA(Thr) (R03663, EC 6.1.1.3). Catalysed by threonyl-tRNA synthetase: ThrRS (136342071).
  L-Tryptophan => L-Tryptophanyl-tRNA(Trp). ATP + L-Tryptophan + tRNA(Trp) <=> AMP + Diphosphate + L-Tryptophanyl-tRNA(Trp) (R03664, EC 6.1.1.2). Catalysed by tryptophanyl-tRNA synthetase: TrpRS (136341611), TrpRS-m (136348770).
  L-Valine => L-Valyl-tRNA(Val). ATP + L-Valine + tRNA(Val) <=> AMP + Diphosphate + L-Valyl-tRNA(Val) (R03665, EC 6.1.1.9). Catalysed by valyl-tRNA synthetase: ValRS (136344497), 136348150.
  L-Aspartate => L-Aspartyl-tRNA(Asp). tRNA(Asp) + L-Aspartate + ATP <=> L-Aspartyl-tRNA(Asp) + Diphosphate + AMP (R05577, EC 6.1.1.12). Catalysed by aspartyl-tRNA synthetase: AspRS (136346069).
  L-Glutamate => L-Glutamyl-tRNA(Glu). tRNA(Glu) + L-Glutamate + ATP <=> L-Glutamyl-tRNA(Glu) + Diphosphate + AMP (R05578, EC 6.1.1.17). Catalysed by glutamyl-tRNA synthetase: GluRS-m (136341135); bifunctional glutamyl/prolyl-tRNA synthetase: GluProRS.
  L-Serine => L-Seryl-tRNA(Sec). ATP + L-Serine + tRNA(Sec) <=> AMP + Diphosphate + L-Seryl-tRNA(Sec) (R08218, EC 6.1.1.11). Catalysed by seryl-tRNA synthetase: SerRS, SerRS-m, Slimp.
